L-serine biosynthesis I

Organism: Musa acuminata
Source: BananaCyc enzyme list, placed on PMN pathways by enzyme name (computationally predicted pathway/genome database)

Identifier: SERSYN-PWY
Pathway class: L-serine Biosynthesis
Linked pathways: 3-phospho-D-glycerate -> glycolysis I (from glucose 6-phosphate); L-serine -> L-tryptophan biosynthesis -> glycine biosynthesis I -> L-cysteine biosynthesis I; 3-phospho-D-glycerate -> Glycolysis
Evidence in the reference record: experimental

Summary (from the reference record of this pathway):
Serine biosynthesis in plants proceeds by two pathways, the so called phosphorylated pathway and the glycolate pathway. In the phosphorylated pathway (depicted here), serine is derived from 3-phosphoglycerate, an intermediate of glycolysis. This pathway also operates in bacteria, yeast, and animals. In the glycolate pathway, which is part of photorespiration (photorespiration), serine is derived from glycolate via glycine. The glycolate pathway dominates in the photosynthetic tissues. Most of the serine produced in this pathway continues with the photorespiration pathway and is returned to Calvin cycle via hydroxypyruvate and glycerate. The phosphorylated pathway is thought to contribute to serine biosynthesis in the dark and in non-photosynthetic tissues. Genes of the phosphorylated pathway are upregulated by high salinity, flood and cold. It indicates that the phosphorylated pathway is also important in supplying serine under environmental stresses.

Reactions in order:
1. 3-phospho-D-glycerate + NAD+ <=> H+ + 3-phosphooxypyruvate + NADH (EC 1.1.1.95; PGLYCDEHYDROG-RXN)
   enzyme: D-3-phosphoglycerate dehydrogenase, encoded by MA10_G07330, MA11_G07780, MA11_G07790, MA03_G22840, MA03_G29270, MA04_G04160, MA04_G11400, MA09_G23290
2. L-glutamate + 3-phosphooxypyruvate <=> O-phospho-L-serine + 2-oxoglutarate (EC 2.6.1.52; PSERTRANSAM-RXN)
   enzyme: 3-phosphoserine aminotransferase, encoded by MA04_G07520, MA04_G14750
3. O-phospho-L-serine + H2O => L-serine + phosphate (EC 3.1.3.3; RXN0-5114; location: periplasm (sensu Gram-negative Bacteria), cytosol)
   no enzyme is linked to this step in the database

Genes (10): MA10_G07330, MA11_G07780, MA11_G07790, MA03_G22840, MA03_G29270, MA04_G04160, MA04_G11400, MA09_G23290, MA04_G07520, MA04_G14750
